A KEGG organism pathway
Organism: Pseudomonas hygromyciniae (Prokaryotes > Bacteria > other Gammaproteobacteria > Pseudomonas)
The steps and any description are KEGG's general ones. This genome's genes are matched to them by orthology.
Only part of this genome's gene assignments is listed here.

[Genes]
- rpoB (JTY93_24075): DNA-directed RNA polymerase subunit beta [K03043; EC 2.7.7.6]
- rpoC (JTY93_24070): DNA-directed RNA polymerase subunit beta' [K03046; EC 2.7.7.6]
- rpoZ (JTY93_26775): DNA-directed RNA polymerase subunit omega [K03060; EC 2.7.7.6]

This pathway is RNA polymerase - Pseudomonas hygromyciniae.
KEGG pathway phyg03020
Class: Genetic Information Processing > Transcription
